1,4-dihydroxy-2-naphthoate biosynthesis in Sulfoacidibacillus thermotolerans

Class: Quinol/quinone metabolism. Proteins placed by automatic annotation (unreviewed entries).

Sub-pathway: 1,4-dihydroxy-2-naphthoate from chorismate
Step 2 of 7: 2-succinyl-5-enolpyruvyl-6-hydroxy-3-cyclohexene-1-carboxylic-acid synthase (EC 2.2.1.9). Genes: menD (BM613_05680, A0A2U3D9E6)
  isochorismate + 2-oxoglutarate + H(+) = 5-enolpyruvoyl-6-hydroxy-2-succinyl-cyclohex-3-ene-1-carboxylate + CO2 [RHEA:25593]
Step 3 of 7: 2-succinyl-6-hydroxy-2,4-cyclohexadiene-1-carboxylate synthase (EC 4.2.99.20). Genes: menH (BM613_05685, A0A2U3D9N6)
  5-enolpyruvoyl-6-hydroxy-2-succinyl-cyclohex-3-ene-1-carboxylate = (1R,6R)-6-hydroxy-2-succinyl-cyclohexa-2,4-diene-1-carboxylate + pyruvate [RHEA:25597]
Step 5 of 7: o-succinylbenzoate--CoA ligase (EC 6.2.1.26). Genes: menE (BM613_05670, A0A2U3D9F3)
  2-succinylbenzoate + ATP + CoA = 2-succinylbenzoyl-CoA + AMP + diphosphate [RHEA:17009]
Step 6 of 7: 1,4-dihydroxy-2-naphthoyl-CoA synthase (EC 4.1.3.36). Genes: menB (BM613_05665, A0A2U3D9G0)
  2-succinylbenzoyl-CoA + H(+) = 1,4-dihydroxy-2-naphthoyl-CoA + H2O [RHEA:26562]

Not placed at a step:
Other members. Genes: BM613_08795 (A0A2U3D810)
